# Phenylalanine, tyrosine and tryptophan biosynthesis - Debaryomyces hansenii
KEGG pathway dha00400
Organism: Debaryomyces hansenii (Eukaryotes > Fungi > Ascomycetes > Pichiomycetes)
Derived from the reference map by orthology, which does not show that the pathway is active here.
Class: Metabolism > Amino acid metabolism

## Tryptophan biosynthesis, chorismate => tryptophan (module M00023, complete in this genome)
1. Chorismate => Anthranilate. Chorismate + Ammonia <=> Anthranilate + Pyruvate + H2O (R00985, EC 4.1.3.27). Catalysed by anthranilate synthase / indole-3-glycerol phosphate synthase: DEHA2B12034g; anthranilate synthase component I: DEHA2A07480g. Alternatively: Chorismate + L-Glutamine <=> Anthranilate + Pyruvate + L-Glutamate (R00986, EC 4.1.3.27). Catalysed by anthranilate synthase / indole-3-glycerol phosphate synthase: DEHA2B12034g; anthranilate synthase component I: DEHA2A07480g.
2. Anthranilate <=> N-(5-Phospho-D-ribosyl)anthranilate. N-(5-Phospho-D-ribosyl)anthranilate + Diphosphate <=> Anthranilate + 5-Phospho-alpha-D-ribose 1-diphosphate (R01073, EC 2.4.2.18). Catalysed by anthranilate phosphoribosyltransferase: DEHA2G12914g.
3. N-(5-Phospho-D-ribosyl)anthranilate <=> 1-(2-Carboxyphenylamino)-1-deoxy-D-ribulose 5-phosphate (R03509, EC 5.3.1.24). Catalysed by phosphoribosylanthranilate isomerase: DEHA2A13266g.
4. 1-(2-Carboxyphenylamino)-1-deoxy-D-ribulose 5-phosphate <=> Indoleglycerol phosphate. 1-(2-Carboxyphenylamino)-1-deoxy-D-ribulose 5-phosphate <=> Indoleglycerol phosphate + CO2 + H2O (R03508, EC 4.1.1.48). Catalysed by anthranilate synthase / indole-3-glycerol phosphate synthase: DEHA2B12034g.
5. Indoleglycerol phosphate <=> L-Tryptophan. L-Serine + Indoleglycerol phosphate <=> L-Tryptophan + D-Glyceraldehyde 3-phosphate + H2O (R02722, EC 4.2.1.20). Catalysed by tryptophan synthase: DEHA2D12320g.

## Phenylalanine biosynthesis, chorismate => phenylpyruvate => phenylalanine (module M00024, complete in this genome)
1. Chorismate <=> Prephenate (R01715, EC 5.4.99.5). Catalysed by chorismate mutase: DEHA2F24530g.
2. Prephenate => Phenylpyruvate. Prephenate <=> Phenylpyruvate + H2O + CO2 (R01373, EC 4.2.1.51). Catalysed by prephenate dehydratase: DEHA2F17688g.
3. Phenylpyruvate <=> L-Phenylalanine. L-Phenylalanine + 2-Oxoglutarate <=> Phenylpyruvate + L-Glutamate (R00694, EC 2.6.1.1, 2.6.1.5, 2.6.1.57, 2.6.1.9). Catalysed by histidinol-phosphate aminotransferase: DEHA2F05742g; aromatic amino acid aminotransferase I / 2-aminoadipate transaminase: DEHA2A06886g; aspartate aminotransferase, cytoplasmic: DEHA2B02288g, DEHA2B03014g, DEHA2E03630g; aspartate aminotransferase, mitochondrial: DEHA2C05236g.

## Tyrosine biosynthesis, chorismate => HPP => tyrosine (module M00025, complete in this genome)
1. Chorismate <=> Prephenate. Reaction R01715 (DEHA2F24530g), as in step 1 of module M00024.
2. Prephenate <=> 3-(4-Hydroxyphenyl)pyruvate. Prephenate + NADP+ <=> 3-(4-Hydroxyphenyl)pyruvate + CO2 + NADPH + H+ (R01730, EC 1.3.1.13). Catalysed by prephenate dehydrogenase (NADP+): DEHA2G18414g.
3. 3-(4-Hydroxyphenyl)pyruvate <=> L-Tyrosine. L-Tyrosine + 2-Oxoglutarate <=> 3-(4-Hydroxyphenyl)pyruvate + L-Glutamate (R00734, EC 2.6.1.1, 2.6.1.5, 2.6.1.57, 2.6.1.9). Catalysed by histidinol-phosphate aminotransferase: DEHA2F05742g; aromatic amino acid aminotransferase I / 2-aminoadipate transaminase: DEHA2A06886g; aspartate aminotransferase, cytoplasmic: DEHA2B02288g, DEHA2B03014g, DEHA2E03630g; aspartate aminotransferase, mitochondrial: DEHA2C05236g.

## Further reactions
  Phosphoenolpyruvate + D-Erythrose 4-phosphate => 2-Dehydro-3-deoxy-D-arabino-heptonate 7-phosphate. Phosphoenolpyruvate + D-Erythrose 4-phosphate + H2O <=> 2-Dehydro-3-deoxy-D-arabino-heptonate 7-phosphate + Orthophosphate (R01826, EC 2.5.1.54). Catalysed by 3-deoxy-7-phosphoheptulonate synthase: DEHA2A04774g, DEHA2D14894g, DEHA2G08822g.
  3-Dehydroquinate <=> 3-Dehydroshikimate. 3-Dehydroquinate <=> 3-Dehydroshikimate + H2O (R03084, EC 4.2.1.10). Catalysed by 3-dehydroquinate dehydratase II: DEHA2F23584g.
  5-O-(1-Carboxyvinyl)-3-phosphoshikimate => Chorismate. 5-O-(1-Carboxyvinyl)-3-phosphoshikimate <=> Chorismate + Orthophosphate (R01714, EC 4.2.3.5). Catalysed by chorismate synthase: DEHA2E03784g.
  L-Arogenate => L-Phenylalanine. L-Arogenate <=> L-Phenylalanine + H2O + CO2 (R00691, EC 4.2.1.51). Catalysed by prephenate dehydratase: DEHA2F17688g.
  Quinate <=> 3-Dehydroquinate. Quinate + NAD+ <=> 3-Dehydroquinate + NADH + H+ (R01872, EC 1.1.1.24). Catalysed by quinate dehydrogenase: DEHA2C03674g.

## Modules complete in this genome
  Tryptophan biosynthesis, chorismate => tryptophan (M00023)
  Phenylalanine biosynthesis, chorismate => phenylpyruvate => phenylalanine (M00024)
  Tyrosine biosynthesis, chorismate => HPP => tyrosine (M00025)
